A KEGG organism pathway
Organism: Thermotoga maritima MSB8 (Prokaryotes > Bacteria > Thermotogota > Thermotoga)
Projected from a reference pathway through KEGG orthologs, so not all of it need apply to this organism.

Reaction sequence 1
(1) D-Fructose 6-phosphate <=> D-Mannose 6-phosphate. D-Mannose 6-phosphate <=> D-Fructose 6-phosphate (R00772, EC 5.3.1.8). Catalysed by mannose-6-phosphate isomerase: THEMA_00975.
(2) D-Mannose 6-phosphate <=> D-Mannose 1-phosphate (R01818, EC 5.4.2.8). Catalysed by phosphomannomutase: THEMA_00805.
(3) D-Mannose 1-phosphate => GDP-mannose. GTP + D-Mannose 1-phosphate <=> Diphosphate + GDP-mannose (R00885, EC 2.7.7.13). Catalysed by mannose-1-phosphate guanylyltransferase: THEMA_09195.

Further reactions
* D-Fructose => D-Fructose 6-phosphate. ATP + D-Fructose <=> ADP + D-Fructose 6-phosphate (R00760, EC 2.7.1.4). Catalysed by fructokinase: THEMA_03245.
* D-Fructose 6-phosphate => D-Fructose 1,6-bisphosphate. ATP + D-Fructose 6-phosphate <=> ADP + D-Fructose 1,6-bisphosphate (R00756, EC 2.7.1.11). Catalysed by 6-phosphofructokinase 1: THEMA_03680; ATP-dependent phosphofructokinase / diphosphate-dependent phosphofructokinase: THEMA_03280.
* D-Fructose 6-phosphate <=> D-Fructose 1,6-bisphosphate. Diphosphate + D-Fructose 6-phosphate <=> Orthophosphate + D-Fructose 1,6-bisphosphate (R00764, EC 2.7.1.90). Catalysed by ATP-dependent phosphofructokinase / diphosphate-dependent phosphofructokinase: THEMA_03280.
* D-Fructose 1,6-bisphosphate <=> D-Glyceraldehyde 3-phosphate. D-Fructose 1,6-bisphosphate <=> Glycerone phosphate + D-Glyceraldehyde 3-phosphate (R01068, EC 4.1.2.13). Catalysed by fructose-bisphosphate aldolase, class II: THEMA_03360.
* D-Glyceraldehyde 3-phosphate <=> Glycerone phosphate (R01015, EC 5.3.1.1). Catalysed by triosephosphate isomerase (TIM): THEMA_01220.
* D-Fructose 1-phosphate <=> Glycerone phosphate + D-Glyceraldehyde (R02568, EC 4.1.2.13). Catalysed by fructose-bisphosphate aldolase, class II: THEMA_03360.
* D-Fructose 1-phosphate => D-Fructose 1,6-bisphosphate. ATP + D-Fructose 1-phosphate <=> ADP + D-Fructose 1,6-bisphosphate (R13203, EC 2.7.1.56). Catalysed by 1-phosphofructokinase: THEMA_00500.
* 1,4-beta-D-Mannan => D-Mannose. 1,4-beta-D-Mannan + (n-1) H2O <=> n D-Mannose (R01332, EC 3.2.1.78). Catalysed by mannan endo-1,4-beta-mannosidase: THEMA_08195.
* L-Rhamnose <=> L-Rhamnulose (R02437, EC 5.3.1.14). Catalysed by L-rhamnose isomerase / sugar isomerase: THEMA_09005.
* L-Rhamnulose => L-Rhamnulose 1-phosphate. ATP + L-Rhamnulose <=> ADP + L-Rhamnulose 1-phosphate (R03014, EC 2.7.1.5). Catalysed by rhamnulokinase: THEMA_08995.
* L-Rhamnulose 1-phosphate => (S)-Lactaldehyde + Glycerone phosphate. L-Rhamnulose 1-phosphate <=> Glycerone phosphate + (S)-Lactaldehyde (R02263, EC 4.1.2.19). Catalysed by rhamnulose-1-phosphate aldolase: THEMA_09000.
* alpha-D-Glucose <=> D-Fructose (R00878, EC 5.3.1.5). Catalysed by xylose isomerase: THEMA_05910.
* L-Fucose <=> L-Fuculose (R03163, EC 5.3.1.25, 5.3.1.3). Catalysed by L-fucose/D-arabinose isomerase: THEMA_03190.
* D-Allose 6-phosphate <=> D-Allulose 6-phosphate (R09030, EC 5.3.1.6). Catalysed by ribose 5-phosphate isomerase B: THEMA_08955.

Compounds on the reference map, across all species
D-Fructose 6-phosphate; D-Fructose; GDP-mannose; Glycerone phosphate; D-Glyceraldehyde 3-phosphate; D-Mannose; (S)-Lactate; L-Sorbose; alpha-D-Glucose; D-Mannose 6-phosphate; GDP-L-fucose; D-Fructose 1,6-bisphosphate; Mannitol; (S)-Lactaldehyde; Mannan; L-Rhamnose; D-Glyceraldehyde; D-Mannose 1-phosphate; D-Mannitol 1-phosphate; beta-D-Fructose 2,6-bisphosphate; D-Sorbitol; L-Rhamnulose; GDP-D-mannuronate; L-Fucose; D-Fructose 1-phosphate; Sorbitol 6-phosphate; L-Fuculose 1-phosphate; L-Rhamnulose 1-phosphate; GDP-4-dehydro-6-deoxy-D-mannose; Fructan; D-Allose; L-Fuconate; L-Fuculose; (Alginate)n; L-Rhamnonate; L-Rhamnofuranose; 1,4-beta-D-Mannan; Sorbose 1-phosphate; D-Allose 6-phosphate; GDP-6-deoxy-D-talose; L-Fucose 1-phosphate; L-Rhamnono-1,4-lactone; GDP-6-deoxy-D-mannose; beta-D-Fructose 2-phosphate; 2-Dehydro-3-deoxy-L-fuconate; 2-Dehydro-3-deoxy-L-rhamnonate; (beta-D-Mannuronate)n; Oligouronide with 4-deoxy-alpha-L-erythro-hex-4-enopyranuronosyl group; ADP-mannose; 2-(alpha-D-Mannosyl)-3-phosphoglycerate; 2-O-(alpha-D-Mannosyl)-D-glycerate; L-Fucono-1,5-lactone; D-Allulose 6-phosphate; 2,4-Diketo-3-deoxy-L-fuconate; beta-L-Fucopyranose

The pathway described above: Fructose and mannose metabolism - Thermotoga maritima MSB8
KEGG pathway tmi00051
Class: Metabolism > Carbohydrate metabolism

Modules complete in this genome
* GDP-Man biosynthesis, Fru-6P => GDP-Man (M01000)

Related pathways
* Glycolysis / Gluconeogenesis; Galactose metabolism; Ascorbate and aldarate metabolism; Amino sugar and nucleotide sugar metabolism; Pyruvate metabolism
